One subsystem of phaeogem Fistulifera solaris, a genome-scale metabolic model of Fistulifera solaris: 12 reactions and 87 genes.

1. fructose-bisphosphate aldolase, class I
   β-D-fructofuranose 1,6-bisphosphate <=> D-glyceraldehyde 3-phosphate + glycerone phosphate  (cytosol)
   Genes: (FisN_3Lh429 and FisN_3Hh429) or (FisN_16Lh094 and FisN_16Hh094) or (FisN_3Hh223 and FisN_3Lh223) or (FisN_5Lh450 and FisN_5Hh450) or (FisN_25Hh188 and FisN_25Lh188) or (FisN_10Lh410 and FisN_10Hh410 and FisN_1Hh002 and FisN_1Lh002) or (FisN_5Lh005 and FisN_5Hh005) or (FisN_3Lh040 and FisN_3Hh040) or (FisN_10Hh165 and FisN_10Lh165) or (FisN_4Hh077) or (FisN_4Lh077)

2. fructose-bisphosphate aldolase, class I
   D-sedoheptulose 1,7-bisphosphate <=> glycerone phosphate + D-erythrose 4-phosphate  (cytosol)
   Genes: (FisN_16Lh094 and FisN_16Hh094) or (FisN_3Hh223 and FisN_3Lh223) or (FisN_5Lh005 and FisN_5Hh005) or (FisN_5Lh450 and FisN_5Hh450) or (FisN_25Hh188 and FisN_25Lh188) or (FisN_3Lh040 and FisN_3Hh040) or (FisN_10Hh165 and FisN_10Lh165) or (FisN_1Hh002) or (FisN_4Hh077) or (FisN_3Lh429) or (FisN_3Hh429) or (FisN_10Lh410) or (FisN_4Lh077) or (FisN_1Lh002) or (FisN_10Hh410)

3. triosephosphate isomerase
   D-glyceraldehyde 3-phosphate <=> glycerone phosphate  (cytosol)
   Genes: (FisN_8Lh128 and FisN_8Hh128) or (FisN_16Lh266 and FisN_16Hh266) or (FisN_29Lh013 and FisN_29Hh013) or (FisN_15Hh283 and FisN_7Hh394 and FisN_7Lh394 and FisN_15Lh283) or (FisN_13Lh283 and FisN_13Hh283) or (FisN_28Hh020 and FisN_28Lh020 and FisN_1Lh347 and FisN_11Hh034 and FisN_1Hh347 and FisN_11Hu012 and FisN_11Lh034 and FisN_11Lu013) or (FisN_1Hh688 and FisN_1Lh688)

4. transketolase
   D-erythrose 4-phosphate + D-xylulose 5-phosphate <=> β-D-fructofuranose 6-phosphate + D-glyceraldehyde 3-phosphate  (cytosol)
   Genes: (FisN_5Hh466 and FisN_5Lh466) or (FisN_7Lh299 and FisN_7Hh299) or (FisN_19Hh077 and FisN_15Lh319 and FisN_19Lh077 and FisN_15Hh319) or (FisN_22Hh224 and FisN_22Lh224) or (FisN_25Lh076 and FisN_25Hh076)

5. transketolase
   D-sedoheptulose 7-phosphate + D-glyceraldehyde 3-phosphate <=> D-ribose 5-phosphate + D-xylulose 5-phosphate  (cytosol)
   Genes: (FisN_5Hh466 and FisN_5Lh466) or (FisN_7Lh299 and FisN_7Hh299) or (FisN_19Hh077 and FisN_15Lh319 and FisN_19Lh077 and FisN_15Hh319) or (FisN_25Lh076 and FisN_25Hh076) or (FisN_22Hh224 and FisN_22Lh224)

6. ribose 5-phosphate isomerase A
   D-ribose 5-phosphate <=> D-ribulose 5-phosphate  (cytosol)
   Genes: (FisN_13Hh055 and FisN_13Lh055) or (FisN_6Hh358 and FisN_6Lh358)

7. phosphoribulokinase
   D-ribulose 5-phosphate + ATP <=> H+ + D-ribulose-1,5-bisphosphate + ADP  (cytosol)
   Genes: FisN_25Lh043 and FisN_25Hh043

8. [ribulose-bisphosphate carboxylase]/[fructose-bisphosphate aldolase]-lysine N-methyltransferase
   D-ribulose-1,5-bisphosphate + CO2 + H2O => 2 3-phospho-D-glycerate + 2 H+  (cytosol)
   Genes: (FisN_3Lh588) or (FisN_3Hh588)

9. phosphoglycerate kinase
   3-phospho-D-glycerate + ATP <=> 3-phospho-D-glyceroyl phosphate + ADP  (cytosol)
   Genes: (FisN_15Hh283 and FisN_15Lh283) or (FisN_16Hh011 and FisN_16Lh011) or (FisN_1Hh175 and FisN_1Lh175) or (FisN_1Hh688 and FisN_1Lh688) or (FisN_9Lu251) or (FisN_15Hh283 and FisN_7Hh394 and FisN_7Lh394 and FisN_15Lh283) or (FisN_7Hh394 and FisN_7Lh394)

10. ribulose-phosphate 3-epimerase
   D-ribulose 5-phosphate <=> D-xylulose 5-phosphate  (cytosol)
   Genes: (FisN_3Lh224 and FisN_3Hh224) or (FisN_6Lh133 and FisN_6Hh133)

11. fructose-1,6-bisphosphatase I
   β-D-fructofuranose 1,6-bisphosphate + H2O => β-D-fructofuranose 6-phosphate + phosphate  (cytosol)
   Genes: (FisN_3Hh428 and FisN_3Hh427 and FisN_3Lh428 and FisN_3Lh427) or (FisN_6Lh016 and FisN_6Hh016) or (FisN_31Lh078 and FisN_31Hh078) or (FisN_3Hh426 and FisN_3Lh426) or (FisN_3Lh108 and FisN_3Hh108) or (FisN_4Hh155 and FisN_4Lh155) or (FisN_4Hh155 and FisN_3Hh427 and FisN_3Hh428 and FisN_31Lh078 and FisN_3Lh427 and FisN_31Hh078 and FisN_4Lh155 and FisN_3Lh428)

12. sedoheptulose-bisphosphatase
   H2O + D-sedoheptulose 1,7-bisphosphate => D-sedoheptulose 7-phosphate + phosphate  (cytosol)
   Genes: FisN_3Hh426 and FisN_3Lh426

Genes: FisN_5Hh466, FisN_5Lh466, FisN_7Lh299, FisN_7Hh299, FisN_19Hh077, FisN_15Lh319, FisN_19Lh077, FisN_15Hh319, FisN_25Lh076, FisN_25Hh076, FisN_22Hh224, FisN_22Lh224, FisN_3Lh429, FisN_3Hh429, FisN_16Lh094, FisN_16Hh094, FisN_3Hh223, FisN_3Lh223, FisN_5Lh450, FisN_5Hh450, FisN_25Hh188, FisN_25Lh188, FisN_10Lh410, FisN_10Hh410, FisN_1Hh002, FisN_1Lh002, FisN_5Lh005, FisN_5Hh005, FisN_3Lh040, FisN_3Hh040, FisN_10Hh165, FisN_10Lh165, FisN_4Hh077, FisN_4Lh077, FisN_3Hh428, FisN_3Hh427, FisN_3Lh428, FisN_3Lh427, FisN_6Lh016, FisN_6Hh016, FisN_31Lh078, FisN_31Hh078, FisN_3Hh426, FisN_3Lh426, FisN_3Lh108, FisN_3Hh108, FisN_4Hh155, FisN_4Lh155, FisN_15Hh283, FisN_15Lh283, FisN_16Hh011, FisN_16Lh011, FisN_1Hh175, FisN_1Lh175, FisN_1Hh688, FisN_1Lh688, FisN_9Lu251, FisN_7Hh394, FisN_7Lh394, FisN_25Lh043, FisN_25Hh043, FisN_13Hh055, FisN_13Lh055, FisN_6Hh358, FisN_6Lh358, FisN_3Lh588, FisN_3Hh588, FisN_3Lh224, FisN_3Hh224, FisN_6Lh133, FisN_6Hh133, FisN_8Lh128, FisN_8Hh128, FisN_16Lh266, FisN_16Hh266, FisN_29Lh013, FisN_29Hh013, FisN_13Lh283, FisN_13Hh283, FisN_28Hh020, FisN_28Lh020, FisN_1Lh347, FisN_11Hh034, FisN_1Hh347, FisN_11Hu012, FisN_11Lh034, FisN_11Lu013

Subsystem: Calvin-Benson-Bassham cycle